Taurine and hypotaurine metabolism - Cylindrospermum stagnale
KEGG pathway csg00430
Organism: Cylindrospermum stagnale (Prokaryotes > Bacteria > Cyanobacteriota > Cylindrospermum)
Genes are placed on KEGG's reference pathway by orthology. The organism may not use every step.
Class: Metabolism > Metabolism of other amino acids

[Reactions]
* Acetyl phosphate <=> Acetate. ATP + Acetate <=> ADP + Acetyl phosphate (R00315, EC 2.7.2.1). Catalysed by acetate kinase: Cylst_3356.
* Taurine => 5-L-Glutamyl-taurine. (5-L-Glutamyl)-peptide + Taurine <=> Peptide + 5-L-Glutamyl-taurine (R01687, EC 2.3.2.2). Catalysed by gamma-glutamyltranspeptidase / glutathione hydrolase: Cylst_1700.
* L-Alanine <=> Pyruvate. L-Alanine + NAD+ + H2O <=> Pyruvate + Ammonia + NADH + H+ (R00396, EC 1.4.1.1). Catalysed by alanine dehydrogenase: Cylst_6066.
